A KEGG organism pathway
Organism: Onychostruthus taczanowskii (white-rumped snowfinch) (Eukaryotes > Animals > Birds > Passeriformes)
Projected from a reference pathway through KEGG orthologs, so not all of it need apply to this organism.

## Reaction sequence 1
(1) Uracil <=> 5,6-Dihydrouracil. 5,6-Dihydrouracil + NADP+ <=> Uracil + NADPH + H+ (R00978, EC 1.3.1.2). Catalysed by dihydropyrimidine dehydrogenase (NADP+): DPYD (121345174).
(2) 5,6-Dihydrouracil <=> 3-Ureidopropionate. 5,6-Dihydrouracil + H2O <=> 3-Ureidopropionate (R02269, EC 3.5.2.2). Catalysed by dihydropyrimidinase: DPYS (121340175).
(3) 3-Ureidopropionate <=> beta-Alanine. 3-Ureidopropionate + H2O <=> beta-Alanine + CO2 + Ammonia (R00905, EC 3.5.1.6). Catalysed by beta-ureidopropionase: UPB1 (121344425).
(4) New starting compound: Thymine => (R)-5,6-Dihydrothymine. (R)-5,6-Dihydrothymine + NADP+ <=> Thymine + NADPH + H+ (R01415, EC 1.3.1.2). Catalysed by dihydropyrimidine dehydrogenase (NADP+): DPYD.
(5) (R)-5,6-Dihydrothymine => (R)-3-Ureidoisobutyrate. (R)-5,6-Dihydrothymine + H2O <=> (R)-3-Ureidoisobutyrate (R03055, EC 3.5.2.2). Catalysed by dihydropyrimidinase: DPYS.
(6) (R)-3-Ureidoisobutyrate => (R)-3-Amino-2-methylpropanoate. (R)-3-Ureidoisobutyrate + H2O <=> (R)-3-Amino-2-methylpropanoate + CO2 + Ammonia (R04666, EC 3.5.1.6). Catalysed by beta-ureidopropionase: UPB1.

## Reaction sequence 2 (genes listed for only part of it)
(1) Propanoyl-CoA <=> Propenoyl-CoA. Electron-transferring flavoprotein + Propanoyl-CoA <=> Reduced electron-transferring flavoprotein + Propenoyl-CoA (R04432, EC 1.3.8.1). Catalysed by butyryl-CoA dehydrogenase: ACADS (121344516). Alternatively: Propanoyl-CoA + Oxygen <=> Propenoyl-CoA + Hydrogen peroxide (R12356, EC 1.3.3.6). Catalysed by acyl-CoA oxidase: ACOX3 (121335122), ACOX1 (121338224).
(2) Propenoyl-CoA <=> 3-Hydroxypropionyl-CoA. 3-Hydroxypropionyl-CoA <=> Propenoyl-CoA + H2O (R03045, EC 4.2.1.17). Catalysed by enoyl-CoA hydratase: ECHS1 (121336180); enoyl-CoA hydratase / 3-hydroxyacyl-CoA dehydrogenase / 3,2-trans-enoyl-CoA isomerase: EHHADH (121342163); enoyl-CoA hydratase / long-chain 3-hydroxyacyl-CoA dehydrogenase: HADHA (121336465).
(3) 3-Hydroxypropionyl-CoA <=> 3-Hydroxypropanoate. 3-Hydroxypropanoate + CoA <=> 3-Hydroxypropionyl-CoA + H2O (R03158, EC 3.1.2.4). Catalysed by 3-hydroxyisobutyryl-CoA hydrolase: HIBCH (121335339).
(4) 3-Hydroxypropanoate <=> 3-Oxopropanoate. Reaction R01608. No gene is listed for this step.
(5) 3-Oxopropanoate => Acetyl-CoA. 3-Oxopropanoate + CoA + NAD+ <=> Acetyl-CoA + CO2 + NADH + H+ (R00705, EC 1.2.1.18, 1.2.1.27). Catalysed by malonate-semialdehyde dehydrogenase (acetylating) / methylmalonate-semialdehyde dehydrogenase: ALDH6A1 (121331411). Alternatively: 3-Oxopropanoate + CoA + NADP+ <=> Acetyl-CoA + CO2 + NADPH + H+ (R00706, EC 1.2.1.18). Catalysed by malonate-semialdehyde dehydrogenase (acetylating) / methylmalonate-semialdehyde dehydrogenase: ALDH6A1.

## Further reactions
  beta-Alanine <=> 3-Oxopropanoate. beta-Alanine + 2-Oxoglutarate <=> 3-Oxopropanoate + L-Glutamate (R00908, EC 2.6.1.19). Catalysed by 4-aminobutyrate aminotransferase / (S)-3-amino-2-methylpropionate transaminase: ABAT (121334367).
  beta-Alanine <=> beta-Alanyl-L-lysine. ATP + L-Lysine + beta-Alanine <=> ADP + Orthophosphate + beta-Alanyl-L-lysine (R00910, EC 6.3.2.11). Catalysed by carnosine synthase: 121339383, 121339658.
  beta-Alanine => beta-Alanyl-L-arginine. ATP + L-Arginine + beta-Alanine <=> ADP + Orthophosphate + beta-Alanyl-L-arginine (R00912, EC 6.3.2.11). Catalysed by carnosine synthase: 121339383, 121339658.
  beta-Alanine => Carnosine. ATP + L-Histidine + beta-Alanine <=> ADP + Orthophosphate + Carnosine (R01164, EC 6.3.2.11). Catalysed by carnosine synthase: 121339383, 121339658.
  Carnosine => beta-Alanine + L-Histidine. Carnosine + H2O <=> beta-Alanine + L-Histidine (R01166, EC 3.4.13.18, 3.4.13.20). Catalysed by beta-Ala-His dipeptidase: CNDP1 (121337781); cytosolic nonspecific dipeptidase: CNDP2 (121337801).
  beta-Alanine => beta-Alanyl-N(pi)-methyl-L-histidine. ATP + N(pi)-Methyl-L-histidine + beta-Alanine <=> ADP + Orthophosphate + beta-Alanyl-N(pi)-methyl-L-histidine (R03286, EC 6.3.2.11). Catalysed by carnosine synthase: 121339383, 121339658.
  beta-Alanyl-N(pi)-methyl-L-histidine => beta-Alanine. beta-Alanyl-N(pi)-methyl-L-histidine + H2O <=> beta-Alanine + N(pi)-Methyl-L-histidine (R03288, EC 3.4.13.20). Catalysed by beta-Ala-His dipeptidase: CNDP1.
  L-Aspartate => beta-Alanine. L-Aspartate <=> beta-Alanine + CO2 (R00489, EC 4.1.1.11, 4.1.1.15). Catalysed by glutamate decarboxylase: GAD1 (121335325), GAD2 (121338036); sulfinoalanine decarboxylase / aspartate 1-decarboxylase: GADL1 (121337675), CSAD (121342889).
  Malonyl-CoA => Acetyl-CoA. Malonyl-CoA <=> Acetyl-CoA + CO2 (R00233, EC 4.1.1.9). Catalysed by malonyl-CoA decarboxylase: MLYCD (121334047).
  Spermine => Spermidine + 3-Aminopropanal. Spermine + Oxygen + H2O <=> Spermidine + 3-Aminopropanal + Hydrogen peroxide (R09076, EC 1.5.3.16). Catalysed by spermine oxidase: SMOX (121335256).
  3-Aminopropanal => beta-Alanine. 3-Aminopropanal + NAD+ + H2O <=> beta-Alanine + NADH + H+ (R00904, EC 1.2.1.3, 1.2.1.5). Catalysed by aldehyde dehydrogenase (NAD+): ALDH2 (121338962), 121345795; aldehyde dehydrogenase (NAD(P)+): 121336790, 121336791; aldehyde dehydrogenase family 9 member A1: ALDH9A1 (121344258); aldehyde dehydrogenase family 7 member A1: ALDH7A1 (121332722).
  4-Aminobutyraldehyde => 4-Aminobutanoate. 4-Aminobutyraldehyde + NAD+ + H2O <=> 4-Aminobutanoate + NADH + H+ (R02549, EC 1.2.1.3). Catalysed by aldehyde dehydrogenase (NAD+): ALDH2, 121345795; aldehyde dehydrogenase family 9 member A1: ALDH9A1; aldehyde dehydrogenase family 7 member A1: ALDH7A1.
  1,3-Diaminopropane => 3-Aminopropanal. 1,3-Diaminopropane + Oxygen + H2O <=> 3-Aminopropanal + Ammonia + Hydrogen peroxide (R03139, EC 1.4.3.21). Catalysed by primary-amine oxidase: 121347553, 121347608.

The pathway described above: beta-Alanine metabolism - Onychostruthus taczanowskii (white-rumped snowfinch)
KEGG pathway otc00410
Class: Metabolism > Metabolism of other amino acids

## Modules complete in this genome
  Pyrimidine degradation, uracil => beta-alanine, thymine => 3-aminoisobutanoate (M00046)
